MapMan bin: RNA processing > RNA modification > pseudouridylation > dual-specificity tRNA/rRNA pseudouridine synthase (RluA)
Species: Amborella trichopoda
Database: MapMan bin assignment (PLAZA 5.0)
Identifier: 16.5.3.4
Parent bin: RNA processing > RNA modification > pseudouridylation

Genes assigned to this bin (6):
ATR0051G021 ATR0661G229 ATR0759G009 ATR0589G068 ATR0582G303 ATR0706G205
